Organism: Camelina sativa
Source: PlantRegMap
Method: promoter motif matches that lie in conserved elements or pass the FunTFBS conservation filter

Targets with a functional binding site (FunTFBS) (157):
Csa20g070150, Csa20g005100, Csa08g002670, Csa09g061110, Csa13g048880, Csa11g007270, Csa09g050050, Csa18g026060, Csa02g073590, Csa13g013570, Csa10g051760, Csa11g046640, Csa08g001980, Csa17g011300, Csa17g011070, Csa05g084620, Csa11g041530, Csa07g026210, Csa04g025850, Csa11g062800, Csa11g102300, Csa02g057080, Csa11g070600, Csa07g008720, Csa17g042840,
Csa13g014320, Csa12g008940, Csa12g020460, Csa01g019680, Csa16g047060, Csa11g087800, Csa04g046520, Csa17g098640, Csa18g038820, Csa14g023600, Csa01g021190, Csa09g091630, Csa20g012120, Csa18g035940, Csa13g021280, Csa14g009300, Csa07g053380, Csa17g015780, Csa12g025240, Csa09g085440, Csa15g027310, Csa20g071570, Csa12g001490, Csa15g016550, Csa07g038000,
Csa17g024410, Csa03g022490, Csa05g062130, Csa02g064840, Csa07g046030, Csa19g023930, Csa01g019690, Csa08g012320, Csa02g073580, Csa08g024150, Csa16g003620, Csa20g016140, Csa10g033320, Csa14g013770, Csa04g025860, Csa11g007280, Csa04g040740, Csa02g075850, Csa11g024850, Csa06g031440, Csa20g009740, Csa15g055580, Csa07g056460, Csa19g016810, Csa02g073570,
Csa10g012670, Csa16g038370, Csa10g008580, Csa08g055660, Csa07g045810, Csa03g011320, Csa01g039770, Csa09g079360, Csa05g021140, Csa03g020030, Csa11g064620, Csa03g024090, Csa13g030930, Csa09g037090, Csa09g037100, Csa17g021860, Csa02g073870, Csa01g024140, Csa02g037960, Csa12g047030, Csa19g024480, Csa07g066010, Csa13g001630, Csa03g056130, Csa14g055240,
Csa11g025150, Csa17g024100, Csa02g055300, Csa03g031210, Csa19g024490, Csa02g037970, Csa18g002670, Csa03g014190, Csa12g063040, Csa11g017630, Csa16g032460, Csa20g015450, Csa13g021270, Csa05g009680, Csa12g034430, Csa18g009680, Csa04g036650, Csa03g053700, Csa06g012620, Csa19g029080, Csa09g016070, Csa11g102310, Csa10g001430, Csa11g014990, Csa03g013500,
Csa07g037990, Csa09g050060, Csa10g034840, Csa06g029110, Csa03g023740, Csa13g043120, Csa16g042840, Csa13g010700, Csa11g024350, Csa10g013880, Csa12g082060, Csa19g023940, Csa11g062790, Csa06g030500, Csa01g015810, Csa15g024880, Csa09g067940, Csa09g058820, Csa09g099310, Csa20g017060, Csa08g035050, Csa05g095090, Csa11g077040, Csa12g036750, Csa12g020740,
Csa14g011580, Csa12g047040, Csa04g028680, Csa06g025020, Csa05g067160, Csa18g038810, Csa07g053390

Regulon: Csa04g020130 targets
